Organism: Brassica napus
Source: MapMan bin assignment (PLAZA 5.0)

Genes assigned to this bin (7):
A03p60880, A04p18960, A09p56180, C04p54200, C05p23060, C07p58770, C08p39150

MapMan bin: RNA processing > pre-mRNA splicing > spliceosome-associated non-snRNP factor activities > splicing factor (RSZ21/22)
Identifier: 16.2.6.4
Parent bin: RNA processing > pre-mRNA splicing > spliceosome-associated non-snRNP factor activities
